Peptidoglycan biosynthesis in Gellertiella hungarica

Class: Cell wall biogenesis. Proteins placed by automatic annotation (unreviewed entries).

Member: D-alanine--D-alanine ligase (EC 6.3.2.4). Genes: ddl (GGR23_000714, A0A7W6J2G8)
  2 D-alanine + ATP = D-alanyl-D-alanine + ADP + phosphate + H(+) [RHEA:11224]
Member: UDP-N-acetylmuramate dehydrogenase (EC 1.3.1.98). Genes: murB (GGR23_000711, A0A7W6NJM6)
  UDP-N-acetyl-alpha-D-muramate + NADP(+) = UDP-N-acetyl-3-O-(1-carboxyvinyl)-alpha-D-glucosamine + NADPH + H(+) [RHEA:12248]
Member: glutamate racemase (EC 5.1.1.3). Genes: murI (GGR23_001813, A0A7W6J656)
  L-glutamate = D-glutamate [RHEA:12813]
Member: UDP-N-acetylmuramoyl-L-alanine--D-glutamate ligase (EC 6.3.2.9). Genes: murD (GGR23_000707, A0A7W6J417)
  UDP-N-acetyl-alpha-D-muramoyl-L-alanine + D-glutamate + ATP = UDP-N-acetyl-alpha-D-muramoyl-L-alanyl-D-glutamate + ADP + phosphate + H(+) [RHEA:16429]
Member: UDP-N-acetylglucosamine 1-carboxyvinyltransferase (EC 2.5.1.7). Genes: murA (GGR23_001261, A0A7W6J3I0)
  phosphoenolpyruvate + UDP-N-acetyl-alpha-D-glucosamine = UDP-N-acetyl-3-O-(1-carboxyvinyl)-alpha-D-glucosamine + phosphate [RHEA:18681]
Member: UDP-N-acetylmuramate--L-alanine ligase (EC 6.3.2.8). Genes: murC (GGR23_000710, A0A7W6NJJ2)
  UDP-N-acetyl-alpha-D-muramate + L-alanine + ATP = UDP-N-acetyl-alpha-D-muramoyl-L-alanine + ADP + phosphate + H(+) [RHEA:23372]
Member: UDP-N-acetylmuramoyl-L-alanyl-D-glutamate--2,6-diaminopimelate ligase (EC 6.3.2.13). Genes: murE (GGR23_000704, A0A7W6J464)
  UDP-N-acetyl-alpha-D-muramoyl-L-alanyl-D-glutamate + meso-2,6-diaminopimelate + ATP = UDP-N-acetyl-alpha-D-muramoyl-L-alanyl-gamma-D-glutamyl-meso-2,6-diaminopimelate + ADP + phosphate + H(+) [RHEA:23676]
Member: peptidoglycan glycosyltransferase (EC 2.4.99.28). Genes: GGR23_002211 (A0A7W6J595), mtgA (GGR23_002531, A0A7W6NKE2), GGR23_003958 (A0A7W6NLP6), GGR23_003037 (A0A7W6NLQ5), GGR23_002947 (A0A7W6NLS5)
  [GlcNAc-(1->4)-Mur2Ac(oyl-L-Ala-gamma-D-Glu-L-Lys-D-Ala-D-Ala)](n)-di-trans,octa-cis-undecaprenyl diphosphate + beta-D-GlcNAc-(1->4)-Mur2Ac(oyl-L-Ala-gamma-D-Glu-L-Lys-D-Ala-D-Ala)-di-trans,octa-cis-undecaprenyl diphosphate = [GlcNAc-(1->4)-Mur2Ac(oyl-L-Ala-gamma-D-Glu-L-Lys-D-Ala-D-Ala)](n+1)-di-trans,octa-cis-undecaprenyl diphosphate + di-trans,octa-cis-undecaprenyl diphosphate + H(+) [RHEA:23708]
Member: UDP-N-acetylmuramoyl-tripeptide--D-alanyl-D-alanine ligase (EC 6.3.2.10). Genes: murF (GGR23_000705, A0A7W6J2G3)
  D-alanyl-D-alanine + UDP-N-acetyl-alpha-D-muramoyl-L-alanyl-gamma-D-glutamyl-meso-2,6-diaminopimelate + ATP = UDP-N-acetyl-alpha-D-muramoyl-L-alanyl-gamma-D-glutamyl-meso-2,6-diaminopimeloyl-D-alanyl-D-alanine + ADP + phosphate + H(+) [RHEA:28374]
Member: phospho-N-acetylmuramoyl-pentapeptide-transferase (EC 2.7.8.13). Genes: mraY (GGR23_000706, A0A7W6NIN5)
  UDP-N-acetyl-alpha-D-muramoyl-L-alanyl-gamma-D-glutamyl-meso-2,6-diaminopimeloyl-D-alanyl-D-alanine + di-trans,octa-cis-undecaprenyl phosphate = di-trans,octa-cis-undecaprenyl diphospho-N-acetyl-alpha-D-muramoyl-L-alanyl-D-glutamyl-meso-2,6-diaminopimeloyl-D-alanyl-D-alanine + UMP [RHEA:28386]
Member: undecaprenyldiphospho-muramoylpentapeptide beta-N-acetylglucosaminyltransferase (EC 2.4.1.227). Genes: murG (GGR23_000709, A0A7W6NJA7)
  di-trans,octa-cis-undecaprenyl diphospho-N-acetyl-alpha-D-muramoyl-L-alanyl-D-glutamyl-meso-2,6-diaminopimeloyl-D-alanyl-D-alanine + UDP-N-acetyl-alpha-D-glucosamine = di-trans,octa-cis-undecaprenyl diphospho-[N-acetyl-alpha-D-glucosaminyl-(1->4)]-N-acetyl-alpha-D-muramoyl-L-alanyl-D-glutamyl-meso-2,6-diaminopimeloyl-D-alanyl-D-alanine + UDP + H(+) [RHEA:31227]
Other members. Genes: GGR23_000342 (A0A7W6J1P7), GGR23_000647 (A0A7W6J3X5), GGR23_001762 (A0A7W6J4E1), murJ (GGR23_000978, A0A7W6J4L4), GGR23_001954 (A0A7W6J4S9), GGR23_002708 (A0A7W6J659), GGR23_002980 (A0A7W6J6S8), GGR23_003919 (A0A7W6J8D8), GGR23_004186 (A0A7W6J8Y0), GGR23_004473 (A0A7W6J9I2), GGR23_004310 (A0A7W6JAX4), GGR23_001460 (A0A7W6NJY1), GGR23_002351 (A0A7W6NK78), GGR23_001461 (A0A7W6NK82), GGR23_001701 (A0A7W6NKG5), GGR23_002882 (A0A7W6NKP9), GGR23_004134 (A0A7W6NN22)
